# Protein translocation > chloroplast > inner envelope TIC translocation system > TIC-20 complex > component Tic20-I/IV

Organism: Zoysia japonica ssp. nagirizaki
Source: MapMan bin assignment (PLAZA 5.0)

Genes assigned to this bin (1):
- Zjn_sc00008.1.g10630.1.cf.mkhc

Identifier: 23.1.3.1.1
Parent bin: Protein translocation > chloroplast > inner envelope TIC translocation system > TIC-20 complex
